MapMan bin: Photosynthesis > photophosphorylation > cytochrome b6/f complex > apocytochrome f component PetA
Species: Utricularia gibba
Database: MapMan bin assignment (PLAZA 5.0)
Identifier: 1.1.2.1
Parent bin: Photosynthesis > photophosphorylation > cytochrome b6/f complex

Genes assigned to this bin (1):
- unitig_91.g26509
